Organism: Callithrix jacchus

Receptors in cell-cell communication lists:
- LRRC4B: listed by ConnectomeDB2025; inferred from the human pair; PMID 20139422, 23345436

Ligand: PTPRF